# Degradation of flavonoids - Mycolicibacterium aurum
KEGG pathway mauu00946
Organism: Mycolicibacterium aurum (Prokaryotes > Bacteria > Actinomycetota > Mycolicibacterium)
Projected from a reference pathway through KEGG orthologs, so not all of it need apply to this organism.
Class: Metabolism > Biosynthesis of other secondary metabolites

[Reactions]
- Daidzin => Daidzein. Daidzin + H2O <=> Daidzein + beta-D-Glucose (R13051, EC 3.2.1.21). Catalysed by beta-glucosidase: bglB (NCTC10437_05619).
- Genistin => Genistein. Genistin + H2O <=> Genistein + beta-D-Glucose (R13052, EC 3.2.1.21). Catalysed by beta-glucosidase: bglB.
- Isoquercitrin => Quercetin. Isoquercitrin + H2O <=> Quercetin + beta-D-Glucose (R13065, EC 3.2.1.21). Catalysed by beta-glucosidase: bglB.
- Naringenin 7-O-beta-D-glucoside => Naringenin. Naringenin 7-O-beta-D-glucoside + H2O <=> Naringenin + beta-D-Glucose (R13081, EC 3.2.1.21). Catalysed by beta-glucosidase: bglB.
